Cytoskeleton organisation > plastid movement > actin stability co-factor (PMIR)
Utricularia gibba, MapMan bin assignment (PLAZA 5.0)

Identifier: 20.5.5
Parent bin: Cytoskeleton organisation > plastid movement

Genes assigned to this bin (3):
- unitig_699.g19422
- unitig_749.g13833
- unitig_85.g27253
